Organism: Calamus simplicifolius
Source: MapMan bin assignment (PLAZA 5.0)

Sensor (5):
CALSI_Maker00048860, CALSI_Maker00046979, CALSI_Maker00000332, CALSI_Maker00026050, CALSI_Maker00012545

Sensor (86):
CALSI_Maker00012308, CALSI_Maker00020549, CALSI_Maker00050651, CALSI_Maker00001866, CALSI_Maker00037828, CALSI_Maker00030512, CALSI_Maker00001925, CALSI_Maker00014622, CALSI_Maker00010665, CALSI_Maker00050617, CALSI_Maker00014677, CALSI_Maker00035000, CALSI_Maker00026050, CALSI_Maker00043906, CALSI_Maker00019047, CALSI_Maker00015431, CALSI_Maker00008570, CALSI_Maker00033124, CALSI_Maker00045491, CALSI_Maker00029850, CALSI_Maker00036016, CALSI_Maker00003103, CALSI_Maker00015179, CALSI_Maker00043717, CALSI_Maker00043919,
CALSI_Maker00046979, CALSI_Maker00025374, CALSI_Maker00016628, CALSI_Maker00038479, CALSI_Maker00031553, CALSI_Maker00042825, CALSI_Maker00001025, CALSI_Maker00019334, CALSI_Maker00043593, CALSI_Maker00014669, CALSI_Maker00040251, CALSI_Maker00011031, CALSI_Maker00020439, CALSI_Maker00023442, CALSI_Maker00042613, CALSI_Maker00037132, CALSI_Maker00014656, CALSI_Maker00030231, CALSI_Maker00001924, CALSI_Maker00029280, CALSI_Maker00009688, CALSI_Maker00050890, CALSI_Maker00012545, CALSI_Maker00048860, CALSI_Maker00031808,
CALSI_Maker00017265, CALSI_Maker00002564, CALSI_Maker00023441, CALSI_Maker00030570, CALSI_Maker00016502, CALSI_Maker00043501, CALSI_Maker00012471, CALSI_Maker00031370, CALSI_Maker00042601, CALSI_Maker00036149, CALSI_Maker00021990, CALSI_Maker00022390, CALSI_Maker00013591, CALSI_Maker00014353, CALSI_Maker00022004, CALSI_Maker00002675, CALSI_Maker00043880, CALSI_Maker00047902, CALSI_Maker00024242, CALSI_Maker00041242, CALSI_Maker00038272, CALSI_Maker00039056, CALSI_Maker00048415, CALSI_Maker00008562, CALSI_Maker00036744,
CALSI_Maker00010331, CALSI_Maker00004615, CALSI_Maker00004993, CALSI_Maker00009600, CALSI_Maker00039742, CALSI_Maker00040344, CALSI_Maker00000332, CALSI_Maker00021283, CALSI_Maker00011024, CALSI_Maker00041768, CALSI_Maker00031915

SnRK2-interacting sensor activities (17):
CALSI_Maker00000855 CALSI_Maker00000862 CALSI_Maker00000863 CALSI_Maker00002444 CALSI_Maker00002447 CALSI_Maker00002449 CALSI_Maker00009684 CALSI_Maker00011932 CALSI_Maker00017369 CALSI_Maker00022215 CALSI_Maker00027204 CALSI_Maker00029417 CALSI_Maker00034018 CALSI_Maker00037824 CALSI_Maker00038095 CALSI_Maker00045404 CALSI_Maker00046929

Sensor and kinase (19):
CALSI_Maker00004615, CALSI_Maker00008887, CALSI_Maker00010850, CALSI_Maker00013591, CALSI_Maker00014353, CALSI_Maker00015179, CALSI_Maker00015431, CALSI_Maker00024242, CALSI_Maker00027666, CALSI_Maker00028973, CALSI_Maker00031370, CALSI_Maker00031808, CALSI_Maker00038786, CALSI_Maker00039630, CALSI_Maker00040228, CALSI_Maker00041242, CALSI_Maker00042825, CALSI_Maker00043501, CALSI_Maker00043593

Sensor and kinase (1):
CALSI_Maker00016822

CBL-CIPK sensor and kinase complex (44):
CALSI_Maker00040013, CALSI_Maker00023976, CALSI_Maker00018173, CALSI_Maker00044404, CALSI_Maker00027224, CALSI_Maker00037826, CALSI_Maker00012772, CALSI_Maker00033492, CALSI_Maker00027199, CALSI_Maker00037257, CALSI_Maker00051082, CALSI_Maker00005869, CALSI_Maker00050043, CALSI_Maker00037272, CALSI_Maker00000900, CALSI_Maker00008964, CALSI_Maker00025543, CALSI_Maker00027232, CALSI_Maker00047599, CALSI_Maker00040948, CALSI_Maker00037151, CALSI_Maker00011517, CALSI_Maker00048649, CALSI_Maker00020041, CALSI_Maker00032309,
CALSI_Maker00015417, CALSI_Maker00015950, CALSI_Maker00031792, CALSI_Maker00035268, CALSI_Maker00020006, CALSI_Maker00033004, CALSI_Maker00032292, CALSI_Maker00025321, CALSI_Maker00028448, CALSI_Maker00034695, CALSI_Maker00026868, CALSI_Maker00020185, CALSI_Maker00042908, CALSI_Maker00042014, CALSI_Maker00027228, CALSI_Maker00050436, CALSI_Maker00042631, CALSI_Maker00042343, CALSI_Maker00038164

MapMan bin: Multi-process regulation > calcium-dependent signalling
Identifier: 27.7
Parent bin: Multi-process regulation
Child terms with annotated genes: Multi-process regulation > calcium-dependent signalling > calcium sensor (CaM) (5); Multi-process regulation > calcium-dependent signalling > calcium sensor (CML) (86); Multi-process regulation > calcium-dependent signalling > SnRK2-interacting calcium sensor activities (17); Multi-process regulation > calcium-dependent signalling > calcium sensor and kinase (CPK) (19); Multi-process regulation > calcium-dependent signalling > calcium sensor and kinase (CCaMK) (1); Multi-process regulation > calcium-dependent signalling > CBL-CIPK calcium sensor and kinase complex (44)
